Dimethylallyl diphosphate biosynthesis in Actinomadura rudentiformis

Class: Isoprenoid biosynthesis. Proteins placed by automatic annotation (unreviewed entries).

Sub-pathway: dimethylallyl diphosphate from (2E)-4-hydroxy-3-methylbutenyl diphosphate
Step 1 of 1: 4-hydroxy-3-methylbut-2-enyl diphosphate reductase (EC 1.17.7.4). Genes: ispH (F8566_31875, A0A6H9YQN6)
  isopentenyl diphosphate + 2 oxidized [2Fe-2S]-[ferredoxin] + H2O = (2E)-4-hydroxy-3-methylbut-2-enyl diphosphate + 2 reduced [2Fe-2S]-[ferredoxin] + 2 H(+) [RHEA:24488]
  dimethylallyl diphosphate + 2 oxidized [2Fe-2S]-[ferredoxin] + H2O = (2E)-4-hydroxy-3-methylbut-2-enyl diphosphate + 2 reduced [2Fe-2S]-[ferredoxin] + 2 H(+) [RHEA:24825]

Sub-pathway: dimethylallyl diphosphate from isopentenyl diphosphate
Step 1 of 1: isopentenyl-diphosphate Delta-isomerase (EC 5.3.3.2). Genes: idi (F8566_12525, A0A6H9YXB2)
  isopentenyl diphosphate = dimethylallyl diphosphate [RHEA:23284]
